Glycine biosynthesis in Novosphingobium chloroacetimidivorans

Class: Amino-acid biosynthesis. Proteins placed by automatic annotation (unreviewed entries).

Sub-pathway: glycine from L-serine
Step 1 of 1: glycine hydroxymethyltransferase (EC 2.1.2.1). Genes: glyA (HNO88_000440, A0A7W7K7R0)
  (6R)-5,10-methylene-5,6,7,8-tetrahydrofolate + glycine + H2O = (6S)-5,6,7,8-tetrahydrofolate + L-serine [RHEA:15481]
